Myo-inositol degradation into D-glucuronate in Penicillium rubens Wisconsin 54-1255

Class: Polyol metabolism. Proteins placed by automatic annotation (unreviewed entries).

Sub-pathway: D-glucuronate from myo-inositol
Step 1 of 1: inositol oxygenase (EC 1.13.99.1). Genes: Pc22g20330 (B6HQT6)
  myo-inositol + O2 = D-glucuronate + H2O + H(+) [RHEA:23696]
